Peroxisome - Brevundimonas staleyi
KEGG pathway bsta04146
Organism: Brevundimonas staleyi (Prokaryotes > Bacteria > Alphaproteobacteria > Brevundimonas)
Genes are placed on KEGG's reference pathway by orthology. The organism may not use every step.
Class: Cellular Processes > Transport and catabolism

Genes
  ACETK8_15960: CaiB/BaiF CoA transferase family protein [K01796; EC 5.1.99.4]
  nudC (ACETK8_03585): (GenBank) NAD(+) diphosphatase [K03426; EC 3.6.1.22]
  ACETK8_05895: NADP-dependent isocitrate dehydrogenase [K00031; EC 1.1.1.42]
  ACETK8_04305: hydroxymethylglutaryl-CoA lyase [K01640; EC 4.1.3.4]
  ACETK8_16075: superoxide dismutase family protein [K04565; EC 1.15.1.1]
  ACETK8_18000: superoxide dismutase [K04564; EC 1.15.1.1]
